Organism: Dromaius novaehollandiae. Proteins placed by automatic annotation (unreviewed entries).

Member: protein-synthesizing GTPase (EC 3.6.5.3). Genes: GFM1 (A0A8C4J8F2)
  GTP + H2O = GDP + phosphate + H(+) [RHEA:19669]

Pathway: polypeptide chain elongation (protein biosynthesis) in Dromaius novaehollandiae.
